RNA processing > pre-mRNA splicing > U12-type-intron-specific minor spliceosome > U11 small nuclear ribonucleoprotein particle (snRNP) > protein factor (U11-35K)
Davidia involucrata, MapMan bin assignment (PLAZA 5.0)

Identifier: 16.2.4.1.1
Parent bin: RNA processing > pre-mRNA splicing > U12-type-intron-specific minor spliceosome > U11 small nuclear ribonucleoprotein particle (snRNP)

Genes assigned to this bin (1):
- Dinv44240
